A KEGG organism pathway
Organism: Scandinavium goeteborgense (Prokaryotes > Bacteria > Enterobacteria > Scandinavium)
Derived from the reference map by orthology, which does not show that the pathway is active here.

Genes
  rpsA (A8O29_014990): 30S ribosomal protein S1 [K02945]
  rpsB (A8O29_018755): 30S ribosomal protein S2 [K02967]
  rpsC (A8O29_002565): 30S ribosomal protein S3 [K02982]
  rpsD (A8O29_002655): 30S ribosomal protein S4 [K02986]
  rpsE (A8O29_002620): 30S ribosomal protein S5 [K02988]
  rpsF (A8O29_020355): 30S ribosomal protein S6 [K02990]
  rpsG (A8O29_002430): 30S ribosomal protein S7 [K02992]
  rpsH (A8O29_002605): 30S ribosomal protein S8 [K02994]
  rpsI (A8O29_003005): 30S ribosomal protein S9 [K02996]
  rpsJ (A8O29_002530): 30S ribosomal protein S10 [K02946]
  rpsK (A8O29_002650): 30S ribosomal protein S11 [K02948]
  rpsL (A8O29_002425): 30S ribosomal protein S12 [K02950]
  rpsM (A8O29_002645): 30S ribosomal protein S13 [K02952]
  rpsN (A8O29_002600): 30S ribosomal protein S14 [K02954]
  rpsO (A8O29_003295): 30S ribosomal protein S15 [K02956]
  rpsP (A8O29_005805): 30S ribosomal protein S16 [K02959]
  rpsQ (A8O29_002580): 30S ribosomal protein S17 [K02961]
  rpsR (A8O29_020345): 30S ribosomal protein S18 [K02963]
  rpsS (A8O29_002555): 30S ribosomal protein S19 [K02965]
  rpsT (A8O29_019460): 30S ribosomal protein S20 [K02968]
  rpsU (A8O29_003840): 30S ribosomal protein S21 [K02970]
  rplA (A8O29_021385): 50S ribosomal protein L1 [K02863]
  rplB (A8O29_002550): 50S ribosomal protein L2 [K02886]
  rplC (A8O29_002535): 50S ribosomal protein L3 [K02906]
  rplD (A8O29_002540): 50S ribosomal protein L4 [K02926]
  rplE (A8O29_002595): 50S ribosomal protein L5 [K02931]
  rplF (A8O29_002610): 50S ribosomal protein L6 [K02933]
  rplL (A8O29_021375): 50S ribosomal protein L7/L12 [K02935]
  rplI (A8O29_020340): 50S ribosomal protein L9 [K02939]
  rplJ (A8O29_021380): 50S ribosomal protein L10 [K02864]
  rplK (A8O29_021390): 50S ribosomal protein L11 [K02867]
  rplM (A8O29_003000): 50S ribosomal protein L13 [K02871]
  rplN (A8O29_002585): 50S ribosomal protein L14 [K02874]
  rplO (A8O29_002630): 50S ribosomal protein L15 [K02876]
  rplP (A8O29_002570): 50S ribosomal protein L16 [K02878]
  rplQ (A8O29_002665): 50S ribosomal protein L17 [K02879]
  rplR (A8O29_002615): 50S ribosomal protein L18 [K02881]
  rplS (A8O29_005820): 50S ribosomal protein L19 [K02884]
  rplT (A8O29_010140): 50S ribosomal protein L20 [K02887]
  rplU (A8O29_003175): 50S ribosomal protein L21 [K02888]
  rplV (A8O29_002560): 50S ribosomal protein L22 [K02890]
  rplW (A8O29_002545): 50S ribosomal protein L23 [K02892]
  rplX (A8O29_002590): 50S ribosomal protein L24 [K02895]
  rplY (A8O29_007370): 50S ribosomal protein L25 [K02897]
  rpmA (A8O29_003180): 50S ribosomal protein L27 [K02899]
  rpmB (A8O29_001075): 50S ribosomal protein L28 [K02902]
  rpmC (A8O29_002575): 50S ribosomal protein L29 [K02904]
  rpmD (A8O29_002625): 50S ribosomal protein L30 [K02907]
  A8O29_017615: type B 50S ribosomal protein L31 [K02909]
  rpmE (A8O29_022015): 50S ribosomal protein L31 [K02909]
  rpmF (A8O29_014255): 50S ribosomal protein L32 [K02911]
  rpmG (A8O29_001080): 50S ribosomal protein L33 [K02913]
  rpmH (A8O29_022565): 50S ribosomal protein L34 [K02914]
  rpmI (A8O29_010135): 50S ribosomal protein L35 [K02916]
  rpmJ (A8O29_017610): 50S ribosomal protein L36 [K02919]
  rpmJ (A8O29_002640): 50S ribosomal protein L36 [K02919]
  A8O29_002745: 16S ribosomal RNA [K01977]
  A8O29_018595: 16S ribosomal RNA [K01977]
  A8O29_005900: 23S ribosomal RNA [K01980]
  rrf (A8O29_002760): 5S ribosomal RNA [K01985]
  rrf (A8O29_002770): 5S ribosomal RNA [K01985]

This pathway is Ribosome - Scandinavium goeteborgense.
KEGG pathway sgoe03010
Class: Genetic Information Processing > Translation
